Organism: Cenchrus purpureus
Source: MapMan bin assignment (PLAZA 5.0)

Genes assigned to this bin (3):
- GWHGAORA061226
- GWHGAORA006073
- GWHGAORA049798

MapMan bin: Protein biosynthesis > ribosome biogenesis > rRNA biosynthesis > RNA helicase (ROK1)
Identifier: 17.1.1.6
Parent bin: Protein biosynthesis > ribosome biogenesis > rRNA biosynthesis
